Organism: Carica papaya
Source: MapMan bin assignment (PLAZA 5.0)

Genes assigned to this bin (1):
- Cpa.g.sc23.5

MapMan bin: Cytoskeleton organisation > nuclear dynamics > nuclear shape determination > CRWN-interacting protein (KAKU4)
Identifier: 20.4.3.2
Parent bin: Cytoskeleton organisation > nuclear dynamics > nuclear shape determination
